Glutathione biosynthesis in Andreesenia angusta

Class: Sulfur metabolism. Proteins placed by automatic annotation (unreviewed entries).

Sub-pathway: glutathione from L-cysteine and L-glutamate
Step 1 of 2: glutamate--cysteine ligase (EC 6.3.2.2); glutathione synthase (EC 6.3.2.3). Genes: gshAB (EUAN_15460, A0A1S1V669)
  L-cysteine + L-glutamate + ATP = gamma-L-glutamyl-L-cysteine + ADP + phosphate + H(+) [RHEA:13285]
  gamma-L-glutamyl-L-cysteine + glycine + ATP = glutathione + ADP + phosphate + H(+) [RHEA:13557]
